Multi-process regulation > Programmed Cell Death (PCD) system > PCD regulatory factor (ILP)
Daucus carota, MapMan bin assignment (PLAZA 5.0)

Identifier: 27.2.10
Parent bin: Multi-process regulation > Programmed Cell Death (PCD) system

Genes assigned to this bin (3):
- DCAR_011336
- DCAR_013808
- DCAR_019646
